Organism: Actinidia chinensis
Source: MapMan bin assignment (PLAZA 5.0)

Genes assigned to this bin (5):
Actinidia19630 Actinidia06511 Actinidia24559 Actinidia29625 Actinidia28823

MapMan bin: Cytoskeleton organisation > microfilament network > actin-membrane compartment interaction > NET-type actin-membrane nexus protein families > actin-binding protein (NET2)
Identifier: 20.2.5.1.2
Parent bin: Cytoskeleton organisation > microfilament network > actin-membrane compartment interaction > NET-type actin-membrane nexus protein families
